MapMan bin: RNA biosynthesis > transcriptional regulation > bZIP  transcription factor superfamily > TGA transcription factor activity > transcriptional co-activator (BOP)
Species: Physcomitrium patens
Database: MapMan bin assignment (PLAZA 5.0)
Identifier: 15.5.4.4.2
Parent bin: RNA biosynthesis > transcriptional regulation > bZIP  transcription factor superfamily > TGA transcription factor activity

Genes assigned to this bin (3):
- LOC112282593 (regulatory protein NPR6)
- LOC112291367 (regulatory protein NPR6)
- LOC112294514 (regulatory protein NPR5)
